# Nicotinate and nicotinamide metabolism - Billgrantia tianxiuensis
KEGG pathway htx00760
Organism: Billgrantia tianxiuensis (Prokaryotes > Bacteria > other Gammaproteobacteria > Billgrantia)
The steps and any description are KEGG's general ones. This genome's genes are matched to them by orthology.
Only part of this genome's gene assignments is listed here.
Class: Metabolism > Metabolism of cofactors and vitamins

[NAD biosynthesis, aspartate => quinolinate => NAD (module M00115, complete in this genome)]
1. L-Aspartate => Iminoaspartate. L-Aspartate + Oxygen <=> Iminoaspartate + Hydrogen peroxide (R00481, EC 1.4.3.16). Catalysed by L-aspartate oxidase: nadB (EKK97_14130). Alternatively: L-Aspartate + NAD+ <=> Iminoaspartate + NADH + H+ (R07410, EC 1.4.1.21). Catalysed by aspartate dehydrogenase: nadX (EKK97_03410). Alternatively: L-Aspartate + NADP+ <=> Iminoaspartate + NADPH + H+ (R07407, EC 1.4.1.21). Catalysed by aspartate dehydrogenase: nadX.
2. Iminoaspartate => Quinolinate. Quinolinate + 2 H2O + Orthophosphate <=> Iminoaspartate + Glycerone phosphate (R04292, EC 2.5.1.72). Catalysed by quinolinate synthase: nadA (EKK97_05140).
3. Quinolinate => Nicotinate D-ribonucleotide. Nicotinate D-ribonucleotide + Diphosphate + CO2 <=> Quinolinate + 5-Phospho-alpha-D-ribose 1-diphosphate (R03348, EC 2.4.2.19). Catalysed by nicotinate-nucleotide pyrophosphorylase (carboxylating): EKK97_05195.
4. Nicotinate D-ribonucleotide <=> Deamino-NAD+. ATP + Nicotinate D-ribonucleotide <=> Diphosphate + Deamino-NAD+ (R03005, EC 2.7.7.1, 2.7.7.18). Catalysed by nicotinate-nucleotide adenylyltransferase: EKK97_14595; bifunctional NMN adenylyltransferase/nudix hydrolase: EKK97_12115.
5. Deamino-NAD+ => NAD+. ATP + Deamino-NAD+ + L-Glutamine + H2O <=> AMP + Diphosphate + NAD+ + L-Glutamate (R00257, EC 6.3.5.1). Catalysed by NAD+ synthase (glutamine-hydrolysing): EKK97_20745.

[Nicotinate degradation, nicotinate => fumarate (module M00622, complete in this genome)]
1. Nicotinate => 6-Hydroxynicotinate. Nicotinate + H2O + 2 Ferricytochrome <=> 6-Hydroxynicotinate + 2 Ferrocytochrome + 2 H+ (R09473, EC 1.17.2.1). Catalysed by nicotinate dehydrogenase subunit A: EKK97_06035; nicotinate dehydrogenase subunit B: EKK97_06030.
2. 6-Hydroxynicotinate => 2,5-Dihydroxypyridine. 6-Hydroxynicotinate + NADH + Oxygen + H+ <=> 2,5-Dihydroxypyridine + NAD+ + CO2 + H2O (R08764, EC 1.14.13.114). Catalysed by 6-hydroxynicotinate 3-monooxygenase: EKK97_06040.
3. 2,5-Dihydroxypyridine => N-Formylmaleamic acid. 2,5-Dihydroxypyridine + Oxygen <=> N-Formylmaleamic acid (R09125, EC 1.13.11.9). Catalysed by 2,5-dihydroxypyridine 5,6-dioxygenase: EKK97_06015.
4. N-Formylmaleamic acid => Maleamate. N-Formylmaleamic acid + H2O <=> Maleamate + Formate (R09126, EC 3.5.1.106). Catalysed by N-formylmaleamate deformylase: EKK97_06045.
5. Maleamate => Maleic acid. Maleic acid + Ammonia <=> Maleamate + H2O (R03540, EC 3.5.1.107). Catalysed by maleamate amidohydrolase: EKK97_06055.
6. Maleic acid <=> Fumarate (R01087, EC 5.2.1.1). Catalysed by maleate isomerase: EKK97_06050.

[Further reactions]
Succinate semialdehyde => Succinate. Succinate semialdehyde + NAD+ + H2O <=> Succinate + NADH + H+ (R00713, EC 1.2.1.16). Catalysed by succinate-semialdehyde dehydrogenase / glutarate-semialdehyde dehydrogenase: EKK97_07795, EKK97_14685, EKK97_16785.
Succinate semialdehyde => Succinate. Succinate semialdehyde + NADP+ + H2O <=> Succinate + NADPH + H+ (R00714, EC 1.2.1.16, 1.2.1.79). Catalysed by succinate-semialdehyde dehydrogenase / glutarate-semialdehyde dehydrogenase: EKK97_07795, EKK97_14685, EKK97_16785.
Nicotinate D-ribonucleotide <=> Nicotinate. Nicotinate D-ribonucleotide + Diphosphate + ADP + Orthophosphate <=> Nicotinate + 5-Phospho-alpha-D-ribose 1-diphosphate + ATP + H2O + H+ (R01724, EC 6.3.4.21). Catalysed by nicotinate phosphoribosyltransferase: pncB (EKK97_06110), EKK97_17895.
Nicotinate D-ribonucleotide => Nicotinate D-ribonucleoside. Nicotinate D-ribonucleotide + H2O <=> Nicotinate D-ribonucleoside + Orthophosphate (R03346, EC 3.1.3.5). Catalysed by 5'-nucleotidase: EKK97_19120; 5'/3'-nucleotidase: surE (EKK97_17425).
Nicotinate D-ribonucleoside <=> Nicotinate. Nicotinate D-ribonucleoside + Orthophosphate <=> Nicotinate + alpha-D-Ribose 1-phosphate + H+ (R02295, EC 2.4.2.1). Catalysed by purine-nucleoside phosphorylase: deoD (EKK97_01030).
Deamino-NAD+ => Nicotinate D-ribonucleotide. Deamino-NAD+ + H2O <=> AMP + Nicotinate D-ribonucleotide (R03004, EC 3.6.1.22, 3.6.1.9). Catalysed by NAD+ diphosphatase: EKK97_11705; nucleoside triphosphate diphosphatase: EKK97_08965.
Nicotinamide => Nicotinate. Nicotinamide + H2O <=> Nicotinate + Ammonia (R01268, EC 3.5.1.19). Catalysed by nicotinamidase/pyrazinamidase: EKK97_17890.
NAD+ => Nicotinamide D-ribonucleotide. NAD+ + H2O <=> AMP + Nicotinamide D-ribonucleotide (R00103, EC 3.6.1.22, 3.6.1.9). Catalysed by NAD+ diphosphatase: EKK97_11705; nucleoside triphosphate diphosphatase: EKK97_08965.
Nicotinamide D-ribonucleotide <=> NAD+. ATP + Nicotinamide D-ribonucleotide <=> Diphosphate + NAD+ (R00137, EC 2.7.7.1, 2.7.7.18). Catalysed by nicotinate-nucleotide adenylyltransferase: EKK97_14595; bifunctional NMN adenylyltransferase/nudix hydrolase: EKK97_12115.
NAD+ => Nicotinamide. NAD+ + Histone N6-acetyl-L-lysine + H2O <=> Nicotinamide + Histone-L-lysine + O-Acetyl-ADP-ribose + H+ (R10633, EC 2.3.1.286). Catalysed by NAD-dependent protein deacetylase/lipoamidase: EKK97_19990.
NAD+ => Nicotinamide. NAD+ + Protein N6-acetyl-L-lysine + H2O <=> Nicotinamide + Protein lysine + O-Acetyl-ADP-ribose + H+ (R10634, EC 2.3.1.286). Catalysed by NAD-dependent protein deacetylase/lipoamidase: EKK97_19990.
NAD+ <=> NADP+. NADPH + NAD+ + H+ <=> NADP+ + NADH + H+ (R13176, EC 7.1.1.1). Catalysed by proton-translocating NAD(P)+ transhydrogenase subunit alpha: EKK97_16295; proton-translocating NAD(P)+ transhydrogenase subunit beta: EKK97_16290.
Nicotinamide D-ribonucleotide => Nicotinate D-ribonucleotide. Nicotinamide D-ribonucleotide + H2O <=> Nicotinate D-ribonucleotide + Ammonia (R02322, EC 3.5.1.42). Catalysed by nicotinamide-nucleotide amidase: EKK97_03305.
Nicotinamide D-ribonucleotide => Nicotinamide-beta-riboside. Nicotinamide D-ribonucleotide + H2O <=> Nicotinamide-beta-riboside + Orthophosphate (R02323, EC 3.1.3.5). Catalysed by 5'-nucleotidase: EKK97_19120; 5'/3'-nucleotidase: surE.
Nicotinamide-beta-riboside <=> Nicotinamide. Nicotinamide-beta-riboside + Orthophosphate <=> Nicotinamide + alpha-D-Ribose 1-phosphate (R02294, EC 2.4.2.1). Catalysed by purine-nucleoside phosphorylase: deoD.

[Modules complete in this genome]
NAD biosynthesis, aspartate => quinolinate => NAD (M00115)
Nicotinate degradation, nicotinate => fumarate (M00622)
